Organism: Paenibacillus typhae. Proteins placed by automatic annotation (unreviewed entries).

Sub-pathway: L-tryptophan from chorismate
Step 1 of 5: anthranilate synthase (EC 4.1.3.27). Genes: trpE (SAMN05216192_16218, A0A1G9FZX9)
  chorismate + L-glutamine = anthranilate + pyruvate + L-glutamate + H(+) [RHEA:21732]
Step 2 of 5: anthranilate phosphoribosyltransferase (EC 2.4.2.18). Genes: trpD (SAMN05216192_16219, A0A1G9G069)
  N-(5-phospho-beta-D-ribosyl)anthranilate + diphosphate = 5-phospho-alpha-D-ribose 1-diphosphate + anthranilate [RHEA:11768]
Step 3 of 5: phosphoribosylanthranilate isomerase (EC 5.3.1.24). Genes: trpF (SAMN05216192_16221, A0A1G9G0A2)
  N-(5-phospho-beta-D-ribosyl)anthranilate = 1-(2-carboxyphenylamino)-1-deoxy-D-ribulose 5-phosphate [RHEA:21540]
Step 4 of 5: indole-3-glycerol-phosphate synthase (EC 4.1.1.48). Genes: trpC (SAMN05216192_16220, A0A1G9G066)
  1-(2-carboxyphenylamino)-1-deoxy-D-ribulose 5-phosphate + H(+) = (1S,2R)-1-C-(indol-3-yl)glycerol 3-phosphate + CO2 + H2O [RHEA:23476]
Step 5 of 5: tryptophan synthase (EC 4.2.1.20). Genes: trpB (SAMN05216192_16222, A0A1G9G0G0), trpA (SAMN05216192_16223, A0A1G9G0K5)
  (1S,2R)-1-C-(indol-3-yl)glycerol 3-phosphate + L-serine = D-glyceraldehyde 3-phosphate + L-tryptophan + H2O [RHEA:10532]

Pathway: L-tryptophan biosynthesis (amino-acid biosynthesis) in Paenibacillus typhae.
